Pyruvate fermentation to lactate in Pogona vitticeps

Class: Fermentation. Proteins placed by automatic annotation (unreviewed entries).

Sub-pathway: (S)-lactate from pyruvate
Step 1 of 1: L-lactate dehydrogenase (EC 1.1.1.27). Genes: LOC110088549 (A0A6J0V0Z8)
  (S)-lactate + NAD(+) = pyruvate + NADH + H(+) [RHEA:23444]
